L-lysine biosynthesis via AAA pathway in Adhaeribacter aerolatus

Class: Amino-acid biosynthesis. Proteins placed by automatic annotation (unreviewed entries).

Sub-pathway: L-lysine from L-alpha-aminoadipate (fungal route)
Step 3 of 3: saccharopine dehydrogenase (NAD(+), L-lysine-forming) (EC 1.5.1.7). Genes: AAE02nite_38590 (A0A512B2K2)
  L-saccharopine + NAD(+) + H2O = L-lysine + 2-oxoglutarate + NADH + H(+) [RHEA:12440]
